Regulon: LOC106300569 targets
Species: Brassica oleracea
Database: PlantRegMap
Product: NAC domain-containing protein 17-like
Method: promoter motif matches that lie in conserved elements or pass the FunTFBS conservation filter

Targets with a functional binding site (FunTFBS) (89):
LOC106324540, LOC106293673, LOC106309418, LOC106315015, LOC106296317, LOC106304341, LOC106294821, LOC106334964, LOC106302811, LOC106331334, LOC106340891, LOC106316218, LOC106325806, LOC106311192, LOC106332289, LOC106330255, LOC106312416, LOC106320369, LOC106334834, LOC106305352, LOC106313510, LOC106324051, LOC106323810, LOC106294929, LOC106313771,
LOC106330617, LOC106292674, LOC106304647, LOC106323591, LOC106318430, LOC106327353, LOC106294730, LOC106333557, LOC106305484, LOC106327382, LOC106317823, LOC106341923, LOC106330251, LOC106333655, LOC106334831, LOC106298984, LOC106325595, LOC106333362, LOC106324390, LOC106329403, LOC106324197, LOC106325476, LOC106307229, LOC106314383, LOC106334215,
LOC106298694, LOC106328345, LOC106316648, LOC106299904, LOC106314063, LOC106341123, LOC106334888, LOC106309803, LOC106333381, LOC106320545, LOC106293779, LOC106317839, LOC106333753, LOC106338482, LOC106337097, LOC106332891, LOC106301778, LOC106304015, LOC106334347, LOC106335734, LOC106333928, LOC106338087, LOC106304679, LOC106299375, LOC106303892,
LOC106320061, LOC106323478, LOC106305040, LOC106315437, LOC106318752, LOC106340390, LOC106319974, LOC106339967, LOC106311447, LOC106317342, LOC106316075, LOC106299441, LOC106308150, LOC106311758

Targets with a motif in a conserved element (403):
LOC106328581 LOC106307888 LOC106309722 LOC106328253 LOC106339073 LOC106293325 LOC106292445 LOC106315144 LOC106310010 LOC106303507 LOC106339224 LOC106323696 LOC106342938 LOC106293211 LOC106313918 TRNAA-CGC LOC106321004 LOC106329627 LOC106313383 LOC106310452 LOC106325690 LOC106324137 LOC106316242 LOC106314961 LOC106300841
LOC106334567 LOC106300243 LOC106313920 LOC106342464 LOC106303751 LOC106307156 LOC106305044 LOC106310658 LOC106323746 LOC106336565 LOC106294736 LOC106344753 LOC106317940 LOC106296641 LOC106302316 LOC106301024 LOC106326052 LOC106322924 LOC106325087 LOC106312022 LOC106326043 LOC106340974 LOC106294893 LOC106317080 LOC106296684
LOC106311603 LOC106296159 LOC106299161 LOC106322661 LOC106313957 LOC106328538 LOC106332974 LOC106329051 LOC106294963 LOC106307262 LOC106332710 LOC106309824 LOC106341040 LOC106304538 LOC106297834 LOC106292707 LOC106333693 LOC106337273 LOC106307439 LOC106310897 LOC106333953 LOC106297426 LOC106295279 LOC106335825 LOC106292803
LOC106298151 LOC106335455 LOC106333710 LOC106296845 LOC106332928 LOC106331493 LOC106295851 LOC106333351 LOC106339932 LOC106310582 LOC106316734 LOC106339822 LOC106307980 LOC106298703 LOC106303307 LOC106303301 LOC106324656 LOC106315889 TRNAS-GCU LOC106295404 LOC106317189 LOC106325586 TRNAR-UCU LOC106306954 LOC106325697
LOC106308806 LOC106307542 LOC106333445 LOC106337144 LOC106333428 LOC106311212 LOC106311225 LOC106305306 LOC106306112 LOC106326569 LOC106316334 LOC106310140 LOC106336495 LOC106336458 LOC106315413 LOC106329064 LOC106318267 LOC106343618 LOC106329034 LOC106312580 LOC106300023 LOC106293395 LOC106342528 LOC106328925 LOC106304872
LOC106340581 LOC106336375 LOC106344025 LOC106341127 LOC106312110 LOC106327881 LOC106329776 LOC106334556 LOC106344062 LOC106317445 LOC106324721 LOC106293583 LOC106335297 LOC106302668 LOC106308385 LOC106335869 LOC106311518 LOC106332121 LOC106342520 LOC106308232 LOC106335167 LOC106292243 LOC106295869 LOC106292588 LOC106313927
LOC106338955 LOC106303671 LOC106293631 LOC106342387 LOC106343297 LOC106293948 LOC106306312 TRNAL-AAG LOC106319421 LOC106344275 LOC106299024 LOC106310754 LOC106322970 LOC106341675 LOC106313344 LOC106325514 LOC106299162 LOC106311082 LOC106327295 TRNAV-AAC LOC106326424 LOC106322482 LOC106316491 LOC106306822 LOC106320332
LOC106311498 TRNAK-CUU LOC106311090 LOC106308669 LOC106324485 LOC106336938 TRNAW-CCA LOC106329632 LOC106311434 LOC106305768 LOC106309859 LOC106300724 LOC106303813 LOC106338945 LOC106337735 LOC106332696 LOC106293808 LOC106340292 TRNAC-GCA LOC106305725 LOC106304019 LOC106298207 LOC106333747 LOC106306829 LOC106323224
LOC106341910 LOC106316301 LOC106305599 LOC106335304 LOC106310657 LOC106307329 LOC106331131 LOC106328517 LOC106333041 LOC106323429 LOC106303777 LOC106300475 orf100b LOC106293459 LOC106299943 LOC106301746 LOC106295533 LOC106316320 LOC106317846 LOC106334421 LOC106319834 LOC106325205 LOC106326965 LOC106343590 LOC106308381
LOC106321011 LOC106309273 LOC106342610 LOC106332249 LOC106324947 LOC106297726 LOC106293283 LOC106336016 TRNAD-GUC LOC106344547 LOC106293600 LOC106323223 LOC106327315 LOC106327654 LOC106301129 LOC106299312 LOC106293318 LOC106331964 LOC106311089 LOC106315673 LOC106322958 LOC106308681 LOC106312443 LOC106305676 LOC106331036
TRNAR-UCG LOC106341148 LOC106306607 LOC106294848 orf123 LOC106331929 LOC106334345 LOC106305244 LOC106340647 LOC106341471 LOC106317356 LOC106331349 LOC106310518 LOC106304616 LOC106307627 LOC106332293 LOC106316690 LOC106330590 trnH LOC106304794 LOC106316462 LOC106336131 LOC106307203 LOC106319282 LOC106323027
LOC106304704 LOC106301038 LOC106344580 LOC106339084 LOC106307921 LOC106334960 LOC106318782 LOC106320663 LOC106295704 LOC106332282 LOC106308366 LOC106342710 LOC106323156 LOC106336067 LOC106335531 LOC106315009 LOC106343682 LOC106315938 LOC106316709 LOC106306480 LOC106336323 LOC106338946 LOC106341340 LOC106307915 LOC106294228
LOC106296690 LOC106344041 LOC106343605 LOC106298679 LOC106332619 LOC106297304 LOC106326499 LOC106311249 LOC106311687 LOC106336759 LOC106337189 LOC106338465 LOC106340338 LOC106341020 LOC106331540 LOC106306823 LOC106302110 LOC106322446 LOC106314292 LOC106311218 LOC106300625 LOC106326750 LOC106297926 LOC106316070 LOC106321006
LOC106312716 LOC106308124 LOC106313307 LOC106298286 LOC106330131 LOC106323694 LOC106298804 LOC106330249 LOC106342224 LOC106299122 LOC106315192 LOC106343191 LOC106310689 LOC106300615 LOC106337882 LOC106302020 LOC106336153 LOC106328117 LOC106308441 LOC106298890 LOC106305467 LOC106337103 LOC106327163 LOC106332210 LOC106333758
LOC106305224 LOC106296197 LOC106313017 LOC106327575 LOC106340516 LOC106320008 LOC106340081 LOC106296597 LOC106343416 LOC106305707 LOC106330473 LOC106344891 LOC106340595 LOC106337419 LOC106300740 LOC106313297 LOC106303302 LOC106312659 LOC106295489 TRNAT-CGU LOC106317202 LOC106334532 LOC106307501 LOC106331556 LOC106320099
LOC106330189 LOC106314572 LOC106328733 LOC106317597 LOC106324352 LOC106318999 LOC106313311 LOC106331110 LOC106301759 LOC106333145 LOC106314109 LOC106300356 LOC106311396 LOC106314630 LOC106306582 LOC106317587 LOC106331588 LOC106342402 LOC106337026 LOC106314274 LOC106318511 LOC106320855 LOC106294250 LOC106323255 LOC106308302
LOC106309401 LOC106324486 LOC106330198
